CSF1
Organism: Callithrix jacchus

Receptors in cell-cell communication lists:
CSF1R: listed by ConnectomeDB2025; inferred from the human pair; PMID 2408759, 8355686